A KEGG organism pathway
Organism: Tachysurus vachellii (Eukaryotes > Animals > Fishes > Siluriformes)
Genes are placed on KEGG's reference pathway by orthology. The organism may not use every step.

Reaction sequence 1 (genes listed for only part of it)
(1) 4-Hydroxybenzoate + all-trans-Polyprenyl diphosphate => 4-Hydroxy-3-polyprenylbenzoate. all-trans-Polyprenyl diphosphate + 4-Hydroxybenzoate <=> 4-Hydroxy-3-polyprenylbenzoate + Diphosphate (R05000, EC 2.5.1.39). Catalysed by 4-hydroxybenzoate polyprenyltransferase: coq2 (132854553).
(2) 4-Hydroxy-3-polyprenylbenzoate => 3,4-Dihydroxy-5-polyprenylbenzoate. 4-Hydroxy-3-polyprenylbenzoate + 2 Reduced [2Fe-2S] ferredoxin + Oxygen + 2 H+ <=> 3,4-Dihydroxy-5-polyprenylbenzoate + 2 Oxidized [2Fe-2S] ferredoxin + H2O (R08770, EC 1.14.15.45). Catalysed by 4-hydroxy-3-polyprenylbenzoate 5-hydroxylase / 2-methoxy-6-polyprenylphenol 4-hydroxylase: coq6 (132852576).
(3) 3,4-Dihydroxy-5-polyprenylbenzoate => 3-Methoxy-4-hydroxy-5-polyprenylbenzoate. 3,4-Dihydroxy-5-polyprenylbenzoate + S-Adenosyl-L-methionine <=> 3-Methoxy-4-hydroxy-5-polyprenylbenzoate + S-Adenosyl-L-homocysteine (R08771, EC 2.1.1.114). Catalysed by polyprenyldihydroxybenzoate methyltransferase / 3-demethylubiquinol 3-O-methyltransferase: coq3 (132840183).
(4) 3-Methoxy-4-hydroxy-5-polyprenylbenzoate => 2-Polyprenyl-6-methoxyphenol. 3-Methoxy-4-hydroxy-5-polyprenylbenzoate <=> 2-Polyprenyl-6-methoxyphenol + CO2 (R08772, EC 4.1.1.130). Catalysed by 4-hydroxy-3-methoxy-5-polyprenylbenzoate decarboxylase: coq4 (132841352).
(5) 2-Polyprenyl-6-methoxyphenol => 2-Methoxy-6-all-trans-polyprenyl-1,4-benzoquinol. 2-Polyprenyl-6-methoxyphenol + 2 Reduced [2Fe-2S] ferredoxin + Oxygen + 2 H+ <=> 2-Methoxy-6-all-trans-polyprenyl-1,4-benzoquinol + 2 Oxidized [2Fe-2S] ferredoxin + H2O (R13426, EC 1.14.15.46). Catalysed by 4-hydroxy-3-polyprenylbenzoate 5-hydroxylase / 2-methoxy-6-polyprenylphenol 4-hydroxylase: coq6.
(6) 2-Methoxy-6-all-trans-polyprenyl-1,4-benzoquinol => 5-Methoxy-2-methyl-3-(all-trans-polyprenyl)benzene-1,4-diol. S-Adenosyl-L-methionine + 2-Methoxy-6-all-trans-polyprenyl-1,4-benzoquinol <=> S-Adenosyl-L-homocysteine + 5-Methoxy-2-methyl-3-(all-trans-polyprenyl)benzene-1,4-diol (R09737, EC 2.1.1.201). Catalysed by 2-methoxy-6-polyprenyl-1,4-benzoquinol methylase: coq5 (132854571).
(7) 5-Methoxy-2-methyl-3-(all-trans-polyprenyl)benzene-1,4-diol <=> 2-Polyprenyl-3-methyl-6-methoxy-1,4-benzoquinone. Reaction R13456. No gene is listed for this step.
(8) 2-Polyprenyl-3-methyl-6-methoxy-1,4-benzoquinone => 2-Polyprenyl-3-methyl-5-hydroxy-6-methoxy-1,4-benzoquinone. 2-Polyprenyl-3-methyl-6-methoxy-1,4-benzoquinone + NADH + Oxygen <=> 2-Polyprenyl-3-methyl-5-hydroxy-6-methoxy-1,4-benzoquinone + NAD+ + H2O (R13408, EC 1.14.13.253). Catalysed by 3-demethoxyubiquinone 3-hydroxylase (NADH): coq7 (132844052).
(9) 2-Polyprenyl-3-methyl-5-hydroxy-6-methoxy-1,4-benzoquinone <=> Ubiquinone. 2-Polyprenyl-3-methyl-5-hydroxy-6-methoxy-1,4-benzoquinone + S-Adenosyl-L-methionine <=> Ubiquinone + S-Adenosyl-L-homocysteine (R08781, EC 2.1.1.64). Catalysed by polyprenyldihydroxybenzoate methyltransferase / 3-demethylubiquinol 3-O-methyltransferase: coq3.

Further reactions
* 5-Methoxy-2-methyl-3-(all-trans-polyprenyl)benzene-1,4-diol => 3-Demethylubiquinol. 5-Methoxy-2-methyl-3-(all-trans-polyprenyl)benzene-1,4-diol + Reduced acceptor + Oxygen <=> 3-Demethylubiquinol + Acceptor + H2O (R12067, EC 1.14.99.60). Catalysed by 3-demethoxyubiquinol 3-hydroxylase: coq7.
* Phylloquinol => Vitamin K1 epoxide. Gla protein + Vitamin K1 epoxide + H2O <=> Gla protein precursor + Phylloquinol + CO2 + Oxygen (R05144, EC 4.1.1.90). Catalysed by vitamin K-dependent gamma-carboxylase: ggcx (132863129).
* Vitamin K1 epoxide => Phylloquinone. Phylloquinone + Oxidized dithiothreitol + H2O <=> Vitamin K1 epoxide + Dithiothreitol (R03511, EC 1.17.4.4). Catalysed by vitamin-K-epoxide reductase (warfarin-sensitive): 132841253, vkorc1l1 (132841313), 132860245.
* Phylloquinone => Phylloquinol. Phylloquinone + NADH + H+ <=> Phylloquinol + NAD+ (R03816, EC 1.6.5.2). Catalysed by NAD(P)H dehydrogenase (quinone): nqo1 (132857004).
* Links 2-Polyprenyl-3-methyl-6-methoxy-1,4-benzoquinone and 2-Polyprenyl-3-methyl-5-hydroxy-6-methoxy-1,4-benzoquinone. 2-Polyprenyl-3-methyl-6-methoxy-1,4-benzoquinone + Reduced acceptor + Oxygen <=> 2-Polyprenyl-3-methyl-5-hydroxy-6-methoxy-1,4-benzoquinone + Acceptor + H2O (R08775, EC 1.14.13.-). Catalysed by 3-demethoxyubiquinol 3-hydroxylase: coq7.
* Menaquinol => 2,3-Epoxymenaquinone. 2,3-Epoxymenaquinone + Gla protein + H2O <=> Menaquinol + Gla protein precursor + CO2 + Oxygen (R09991, EC 4.1.1.90). Catalysed by vitamin K-dependent gamma-carboxylase: ggcx.
* 2,3-Epoxymenaquinone => Menaquinone. 2,3-Epoxymenaquinone + Dithiothreitol <=> Menaquinone + Oxidized dithiothreitol + H2O (R09992, EC 1.17.4.4). Catalysed by vitamin-K-epoxide reductase (warfarin-sensitive): 132841253, vkorc1l1, 132860245.
* Menaquinone => Menaquinol. Menaquinone + H+ + NADH <=> Menaquinol + NAD+ (R02964, EC 1.6.5.2). Catalysed by NAD(P)H dehydrogenase (quinone): nqo1.
* L-Tyrosine => 3-(4-Hydroxyphenyl)pyruvate. L-Tyrosine + 2-Oxoglutarate <=> 3-(4-Hydroxyphenyl)pyruvate + L-Glutamate (R00734, EC 2.6.1.5). Catalysed by tyrosine aminotransferase: tat (132851313).
* 3-(4-Hydroxyphenyl)pyruvate => Homogentisate. 3-(4-Hydroxyphenyl)pyruvate + Oxygen <=> Homogentisate + CO2 (R02521, EC 1.13.11.27). Catalysed by 4-hydroxyphenylpyruvate dioxygenase: hpda (132840649), hpdb (132854227).
* 2-Hexaprenyl-3-methyl-5-hydroxy-6-methoxy-1,4-benzoquinone => Ubiquinone. 2-Hexaprenyl-3-methyl-5-hydroxy-6-methoxy-1,4-benzoquinone + S-Adenosyl-L-methionine <=> Ubiquinone-6 + S-Adenosyl-L-homocysteine (R02175, EC 2.1.1.64). Catalysed by polyprenyldihydroxybenzoate methyltransferase / 3-demethylubiquinol 3-O-methyltransferase: coq3.
* S-Adenosyl-L-methionine + 3-Demethylubiquinone-9 <=> S-Adenosyl-L-homocysteine + Ubiquinone-9 (R07235, EC 2.1.1.64). Catalysed by polyprenyldihydroxybenzoate methyltransferase / 3-demethylubiquinol 3-O-methyltransferase: coq3.
* 2-Polyprenyl-6-methoxyphenol + Oxygen <=> 2-Polyprenyl-6-methoxy-1,4-benzoquinone + H2O (R08773, EC 1.14.13.-). Catalysed by 4-hydroxy-3-polyprenylbenzoate 5-hydroxylase / 2-methoxy-6-polyprenylphenol 4-hydroxylase: coq6.
* 2-Polyprenyl-6-methoxy-1,4-benzoquinone + S-Adenosyl-L-methionine <=> 2-Polyprenyl-3-methyl-6-methoxy-1,4-benzoquinone + S-Adenosyl-L-homocysteine (R08774). Catalysed by 2-methoxy-6-polyprenyl-1,4-benzoquinol methylase: coq5.

Name of this pathway: Ubiquinone and other terpenoid-quinone biosynthesis - Tachysurus vachellii
KEGG pathway tvc00130
Class: Metabolism > Metabolism of cofactors and vitamins

Modules complete in this genome
* Ubiquinone biosynthesis, eukaryotes, 4-hydroxybenzoate + polyprenyl-PP => ubiquinone (M00128)
